Cellular respiration > oxidative phosphorylation > alternative NAD(P)H dehydrogenase activities > type-II NAD(P)H dehydrogenase activities > NAD(P)H dehydrogenase (NDC)
Capsicum annuum, MapMan bin assignment (PLAZA 5.0)

Identifier: 2.4.2.1.3
Parent bin: Cellular respiration > oxidative phosphorylation > alternative NAD(P)H dehydrogenase activities > type-II NAD(P)H dehydrogenase activities

Genes assigned to this bin (1):
- CAN.G11.28
